Ubiquinone and other terpenoid-quinone biosynthesis in Paraburkholderia fungorum
Subsystem of Paraburkholderia_fungorum_MAG_02_testmultiplegenomes (TheMEMOLab/SalmonMicrobialGenomeAtlas_SMGA), a genome-scale metabolic model of Paraburkholderia fungorum. It holds 19 reactions and 8 genes.

reaction | equation | compartment | EC | gene rule | PMID
Chorismate pyruvate lyase | chorismate -> 4-hydroxybenzoate + Pyruvate | cytosol | 4.1.3.40 | Paraburkholderia_fungorum_MAG_02__testmultiplegenomes.RAST.CDS.2732 | -
Hydroxybenzoate octaprenyltransferase | 4-hydroxybenzoate + all-trans-Octaprenyl diphosphate -> 3-Octaprenyl-4-hydroxybenzoate + Diphosphate | cytosol | 2.5.1.39 | Paraburkholderia_fungorum_MAG_02__testmultiplegenomes.RAST.CDS.7530 | -
Octaprenyl-hydroxybenzoate decarboxylase | 3-Octaprenyl-4-hydroxybenzoate + H+ -> 2-Octaprenylphenol + CO2 | cytosol | 4.1.1.98 | Paraburkholderia_fungorum_MAG_02__testmultiplegenomes.RAST.CDS.2021 | -
R04987 | 2-Octaprenylphenol + H+ + NADPH + O2 -> 2-Octaprenyl-6-hydroxyphenol + H2O + NADP+ | cytosol | - | Paraburkholderia_fungorum_MAG_02__testmultiplegenomes.RAST.CDS.4822 or Paraburkholderia_fungorum_MAG_02__testmultiplegenomes.RAST.CDS.6580 | -
2-octaprenyl-6-hydroxyphenol methylase | 2-Octaprenyl-6-hydroxyphenol + S-Adenosyl-L-methionine -> 2-Octaprenyl-6-methoxyphenol + S-Adenosyl-L-homocysteine + H+ | cytosol | 2.1.1.222 | Paraburkholderia_fungorum_MAG_02__testmultiplegenomes.RAST.CDS.5177 or Paraburkholderia_fungorum_MAG_02__testmultiplegenomes.RAST.CDS.5177 | -
2-octaprenyl-6-methoxyphenol hydroxylase (anaerobic) | 2-Octaprenyl-6-methoxyphenol + 2 ATP + 3 H2O + NAD+ -> 2-Octaprenyl-6-methoxy-1,4-benzoquinol + 2 ADP + 3 H+ + NADH + 2 phosphate | cytosol | - | - | -
2-Octaprenyl-6-methoxy-benzoquinol methylase | 2-Octaprenyl-6-methoxy-1,4-benzoquinol + S-Adenosyl-L-methionine -> 2-Octaprenyl-3-methyl-6-methoxy- 1,4-benzoquinol + S-Adenosyl-L-homocysteine + H+ | cytosol | 2.1.1.201 | Paraburkholderia_fungorum_MAG_02__testmultiplegenomes.RAST.CDS.5077 | -
2-Octaprenyl-3-methyl-6-methoxy-1,4-benzoquinol hydroxylase (anaerobic) | 2-Octaprenyl-3-methyl-6-methoxy- 1,4-benzoquinol + 2 ATP + 3 H2O + NAD+ -> 2-Octaprenyl-3-methyl-5-hydroxy-6-methoxy-1,4-benzoquinol + 2 ADP + 3 H+ + NADH + 2 phosphate | cytosol | - | - | -
3-Dimethylubiquinonol 3-methyltransferase | 2-Octaprenyl-3-methyl-5-hydroxy-6-methoxy-1,4-benzoquinol + S-Adenosyl-L-methionine -> S-Adenosyl-L-homocysteine + H+ + Ubiquinol-8 | cytosol | 2.1.1.64 | Paraburkholderia_fungorum_MAG_02__testmultiplegenomes.RAST.CDS.5177 | -
3-demethylubiquinone-9 3-o-methyltransferase | S-Adenosyl-L-methionine + 2-Octaprenyl-3-methyl-5-hydroxy-6-methoxy-1,4-benzoquinone <-> S-Adenosyl-L-homocysteine + Ubiquinone-8 | cytosol | - | Paraburkholderia_fungorum_MAG_02__testmultiplegenomes.RAST.CDS.5177 or Paraburkholderia_fungorum_MAG_02__testmultiplegenomes.RAST.CDS.5177 | -
rxn03396 | 2-Octaprenyl-6-methoxyphenol + NADPH + O2 -> 2-Octaprenyl-6-methoxy-1,4-benzoquinone + H2O + H+ + NADP+ | cytosol | - | Paraburkholderia_fungorum_MAG_02__testmultiplegenomes.RAST.CDS.7870 | -
2-Octaprenylphenol hydroxylase (anaerobic) | 2-Octaprenylphenol + 2 ATP + 3 H2O + NAD+ -> 2-Octaprenyl-6-hydroxyphenol + 2 ADP + 3 H+ + NADH + 2 phosphate | cytosol | - | - | -
isochorismate synthase | chorismate <-> Isochorismate | cytosol | 5.4.4.2 | - | -
2-succinyl-6-hydroxy-2,4-cyclohexadiene-1-carboxylate synthase | Isochorismate + Succinic semialdehyde -> 2-Succinyl-6-hydroxy-2,4-cyclohexadiene-1-carboxylate + Pyruvate | cytosol | - | - | -
O-succinylbenzoate-CoA synthase | 2-Succinyl-6-hydroxy-2,4-cyclohexadiene-1-carboxylate -> H2O + o-Succinylbenzoate | cytosol | 4.2.1.113 | - | -
o-succinylbenzoate-CoA ligase | ATP + CoA + o-Succinylbenzoate -> AMP + Diphosphate + O-Succinylbenzoyl-CoA | cytosol | 6.2.1.26 | - | -
naphthoate synthase | O-Succinylbenzoyl-CoA -> CoA + 1,4-Dihydroxy-2-naphthoate | cytosol | 4.1.3.36 | - | -
1,4-dihydroxy-2-naphthoate octaprenyltransferase | 1,4-Dihydroxy-2-naphthoate + H+ + all-trans-Octaprenyl diphosphate -> 2-Demethylmenaquinol 8 + CO2 + Diphosphate | cytosol | 2.5.1.74 | - | -
S-adenosylmethione:2-demthylmenaquinole methyltransferase (menaquinone 8) | 2-Demethylmenaquinol 8 + S-Adenosyl-L-methionine -> S-Adenosyl-L-homocysteine + H+ + Menaquinol 8 | cytosol | 2.1.1.163 | - | -